# Biotin metabolism - Arachidicoccus terrestris
KEGG pathway atee00780
Organism: Arachidicoccus terrestris (Prokaryotes > Bacteria > Bacteroidota > Arachidicoccus)
Genes are placed on KEGG's reference pathway by orthology. The organism may not use every step.
Class: Metabolism > Metabolism of cofactors and vitamins

## Pimeloyl-ACP biosynthesis, BioC-BioH pathway, malonyl-ACP => pimeloyl-ACP (module M00572, partly present)
(1) Malonyl-[acyl-carrier protein] => Malonyl-[acp] methyl ester. Reaction R09543. No gene is listed for this step.
(2) Malonyl-[acp] methyl ester => 3-Ketoglutaryl-[acp] methyl ester. Malonyl-[acp] methyl ester + Malonyl-[acyl-carrier protein] <=> 3-Ketoglutaryl-[acp] methyl ester + CO2 + Acyl-carrier protein (R10115, EC 2.3.1.179). Catalysed by 3-oxoacyl-[acyl-carrier-protein] synthase II: fabF (K9M52_08940), fabF (K9M52_17705).
(3) 3-Ketoglutaryl-[acp] methyl ester => 3-Hydroxyglutaryl-[acp] methyl ester. 3-Ketoglutaryl-[acp] methyl ester + NADPH + H+ <=> 3-Hydroxyglutaryl-[acp] methyl ester + NADP+ (R10116, EC 1.1.1.100). Catalysed by 3-oxoacyl-[acyl-carrier protein] reductase: fabG (K9M52_07140), K9M52_17075, K9M52_17975.
(4) 3-Hydroxyglutaryl-[acp] methyl ester => Enoylglutaryl-[acp] methyl ester. Reaction R10117. No gene is listed for this step.
(5) Enoylglutaryl-[acp] methyl ester => Glutaryl-[acp] methyl ester. Enoylglutaryl-[acp] methyl ester + NADPH + H+ <=> Glutaryl-[acp] methyl ester + NADP+ (R10118, EC 1.3.1.10). Catalysed by enoyl-[acyl-carrier protein] reductase I: K9M52_10580.
(6) Glutaryl-[acp] methyl ester => 3-Ketopimeloyl-[acp] methyl ester. Glutaryl-[acp] methyl ester + Malonyl-[acyl-carrier protein] <=> 3-Ketopimeloyl-[acp] methyl ester + CO2 + Acyl-carrier protein (R10119, EC 2.3.1.179). Catalysed by 3-oxoacyl-[acyl-carrier-protein] synthase II: fabF.
(7) 3-Ketopimeloyl-[acp] methyl ester => 3-Hydroxypimeloyl-[acp] methyl ester. 3-Ketopimeloyl-[acp] methyl ester + NADPH + H+ <=> 3-Hydroxypimeloyl-[acp] methyl ester + NADP+ (R10120, EC 1.1.1.100). Catalysed by 3-oxoacyl-[acyl-carrier protein] reductase: fabG, K9M52_17075, K9M52_17975.
(8) 3-Hydroxypimeloyl-[acp] methyl ester => Enoylpimeloyl-[acp] methyl ester. Reaction R10121. No gene is listed for this step.
(9) Enoylpimeloyl-[acp] methyl ester => Pimeloyl-[acyl-carrier protein] methyl ester. Enoylpimeloyl-[acp] methyl ester + NADPH + H+ <=> Pimeloyl-[acyl-carrier protein] methyl ester + NADP+ (R10122, EC 1.3.1.10). Catalysed by enoyl-[acyl-carrier protein] reductase I: K9M52_10580.
(10) Pimeloyl-[acyl-carrier protein] methyl ester => Pimeloyl-[acyl-carrier protein]. Reaction R09725. No gene is listed for this step.

## Further reactions
  Dethiobiotin => Biotin. Dethiobiotin + Sulfur donor + 2 S-Adenosyl-L-methionine + 2 e- + 2 H+ <=> Biotin + 2 L-Methionine + 2 5'-Deoxyadenosine (R01078, EC 2.8.1.6). Catalysed by biotin synthase: bioB (K9M52_02660).
  Biotin => Biotinyl-5'-AMP. ATP + Biotin <=> Diphosphate + Biotinyl-5'-AMP (R01074, EC 6.3.4.15). Catalysed by BirA family transcriptional regulator, biotin operon repressor / biotin---[acetyl-CoA-carboxylase] ligase: K9M52_11300.
  Biotinyl-5'-AMP => Holo-[carboxylase]. Biotinyl-5'-AMP + Apo-[carboxylase] <=> AMP + Holo-[carboxylase] (R05145, EC 6.3.4.15). Catalysed by BirA family transcriptional regulator, biotin operon repressor / biotin---[acetyl-CoA-carboxylase] ligase: K9M52_11300.

## Other genes on the map
  K9M52_16445: pyridoxal phosphate-dependent aminotransferase family protein [K00654; EC 2.3.1.50]
